Cytoskeleton organisation > actin and tubulin folding > Prefoldin co-chaperone complex > component PFD6
Eucalyptus grandis, MapMan bin assignment (PLAZA 5.0)

Identifier: 20.3.2.6
Parent bin: Cytoskeleton organisation > actin and tubulin folding > Prefoldin co-chaperone complex

Genes assigned to this bin (1):
- LOC104444830 (prefoldin subunit 6)
